Organism: Geobacillus thermopakistaniensis. Proteins placed by automatic annotation (unreviewed entries).

Member: thymidylate synthase (EC 2.1.1.45). Genes: thyA (T260_15865, A0A7U9P555)
  dUMP + (6R)-5,10-methylene-5,6,7,8-tetrahydrofolate = 7,8-dihydrofolate + dTMP [RHEA:12104]

Pathway: dTTP biosynthesis (pyrimidine metabolism) in Geobacillus thermopakistaniensis.
